L-threonine biosynthesis in Acidilutibacter cellobiosedens

Class: Amino-acid biosynthesis. Proteins placed by automatic annotation (unreviewed entries).

Sub-pathway: L-threonine from L-aspartate
Step 1 of 5: aspartate kinase (EC 2.7.2.4). Genes: dapG (EQM13_08720, A0A410QCA8)
  L-aspartate + ATP = 4-phospho-L-aspartate + ADP [RHEA:23776]
Step 2 of 5: aspartate-semialdehyde dehydrogenase (EC 1.2.1.11). Genes: asd (EQM13_06810, A0A410QBE4)
  L-aspartate 4-semialdehyde + phosphate + NADP(+) = 4-phospho-L-aspartate + NADPH + H(+) [RHEA:24284]
